Organism: Anoxybacillus mongoliensis. Proteins placed by automatic annotation (unreviewed entries).

Member: D-alanine--D-alanine ligase (EC 6.3.2.4). Genes: ddl (HNR43_002428, A0A7W8N7A4)
  2 D-alanine + ATP = D-alanyl-D-alanine + ADP + phosphate + H(+) [RHEA:11224]
Member: UDP-N-acetylmuramate dehydrogenase (EC 1.3.1.98). Genes: murB (HNR43_000933, A0A7W8N5Y7)
  UDP-N-acetyl-alpha-D-muramate + NADP(+) = UDP-N-acetyl-3-O-(1-carboxyvinyl)-alpha-D-glucosamine + NADPH + H(+) [RHEA:12248]
Member: glutamate racemase (EC 5.1.1.3). Genes: murI (HNR43_000697, A0A7W8JCZ2)
  L-glutamate = D-glutamate [RHEA:12813]
Member: UDP-N-acetylmuramoyl-L-alanine--D-glutamate ligase (EC 6.3.2.9). Genes: murD (HNR43_000936, A0A7W8N8M3)
  UDP-N-acetyl-alpha-D-muramoyl-L-alanine + D-glutamate + ATP = UDP-N-acetyl-alpha-D-muramoyl-L-alanyl-D-glutamate + ADP + phosphate + H(+) [RHEA:16429]
Member: UDP-N-acetylglucosamine 1-carboxyvinyltransferase (EC 2.5.1.7). Genes: murA (HNR43_001389, A0A7W8JED0), murA (HNR43_001430, A0A7W8JGT5)
  phosphoenolpyruvate + UDP-N-acetyl-alpha-D-glucosamine = UDP-N-acetyl-3-O-(1-carboxyvinyl)-alpha-D-glucosamine + phosphate [RHEA:18681]
Member: UDP-N-acetylmuramate--L-alanine ligase (EC 6.3.2.8). Genes: murC (HNR43_001089, A0A7W8JDQ0)
  UDP-N-acetyl-alpha-D-muramate + L-alanine + ATP = UDP-N-acetyl-alpha-D-muramoyl-L-alanine + ADP + phosphate + H(+) [RHEA:23372]
Member: UDP-N-acetylmuramoyl-L-alanyl-D-glutamate--2,6-diaminopimelate ligase (EC 6.3.2.13). Genes: murE (HNR43_000938, A0A7W8JDC3)
  UDP-N-acetyl-alpha-D-muramoyl-L-alanyl-D-glutamate + meso-2,6-diaminopimelate + ATP = UDP-N-acetyl-alpha-D-muramoyl-L-alanyl-gamma-D-glutamyl-meso-2,6-diaminopimelate + ADP + phosphate + H(+) [RHEA:23676]
Member: UDP-N-acetylmuramoyl-tripeptide--D-alanyl-D-alanine ligase (EC 6.3.2.10). Genes: murF (HNR43_002429, A0A7W8N8M2)
  D-alanyl-D-alanine + UDP-N-acetyl-alpha-D-muramoyl-L-alanyl-gamma-D-glutamyl-meso-2,6-diaminopimelate + ATP = UDP-N-acetyl-alpha-D-muramoyl-L-alanyl-gamma-D-glutamyl-meso-2,6-diaminopimeloyl-D-alanyl-D-alanine + ADP + phosphate + H(+) [RHEA:28374]
Member: phospho-N-acetylmuramoyl-pentapeptide-transferase (EC 2.7.8.13). Genes: mraY (HNR43_000937, A0A7W8JFW9)
  UDP-N-acetyl-alpha-D-muramoyl-L-alanyl-gamma-D-glutamyl-meso-2,6-diaminopimeloyl-D-alanyl-D-alanine + di-trans,octa-cis-undecaprenyl phosphate = di-trans,octa-cis-undecaprenyl diphospho-N-acetyl-alpha-D-muramoyl-L-alanyl-D-glutamyl-meso-2,6-diaminopimeloyl-D-alanyl-D-alanine + UMP [RHEA:28386]
Member: undecaprenyldiphospho-muramoylpentapeptide beta-N-acetylglucosaminyltransferase (EC 2.4.1.227). Genes: murG (HNR43_000934, A0A7W8N742)
  di-trans,octa-cis-undecaprenyl diphospho-N-acetyl-alpha-D-muramoyl-L-alanyl-D-glutamyl-meso-2,6-diaminopimeloyl-D-alanyl-D-alanine + UDP-N-acetyl-alpha-D-glucosamine = di-trans,octa-cis-undecaprenyl diphospho-[N-acetyl-alpha-D-glucosaminyl-(1->4)]-N-acetyl-alpha-D-muramoyl-L-alanyl-D-glutamyl-meso-2,6-diaminopimeloyl-D-alanyl-D-alanine + UDP + H(+) [RHEA:31227]
Other members. Genes: HNR43_000576 (A0A7W8JCS2), HNR43_000940 (A0A7W8JDE3), HNR43_000939 (A0A7W8JDF0), HNR43_002810 (A0A7W8JGU4), HNR43_002736 (A0A7W8JHJ6), HNR43_000451 (A0A7W8N6M9), HNR43_002338 (A0A7W8N778)

Pathway: peptidoglycan biosynthesis (cell wall biogenesis) in Anoxybacillus mongoliensis.
